# RNA biosynthesis > RNA polymerase II-dependent transcription > transcription co-activation > TFIId complex > component *(TAF15)

Organism: Solanum tuberosum
Source: MapMan bin assignment (Mercator4 v7, UniTato)

Genes assigned to this bin (1):
- Soltu.DM.11G015370

Identifier: 14.3.4.2.10
Parent bin: RNA biosynthesis > RNA polymerase II-dependent transcription > transcription co-activation > TFIId complex
